MapMan bin: Vesicle trafficking > anterograde trafficking > protein cargo receptor activities > P24 GPI-anchor protein cargo receptor complex
Species: Arabidopsis thaliana
Database: MapMan bin assignment (MapMan store resource 532)
Identifier: 22.1.2.1
Parent bin: Vesicle trafficking > anterograde trafficking > protein cargo receptor activities
Child terms with annotated genes: Vesicle trafficking > anterograde trafficking > protein cargo receptor activities > P24 GPI-anchor protein cargo receptor complex > component p24-beta (2); Vesicle trafficking > anterograde trafficking > protein cargo receptor activities > P24 GPI-anchor protein cargo receptor complex > component p24-delta (10)

Vesicle trafficking > anterograde trafficking > protein cargo receptor activities > P24 GPI-anchor protein cargo receptor complex > component p24-beta (2):
- AT3G22845 (emp24/gp25L/p24 family/GOLD family protein)
- p24beta2 (emp24/gp25L/p24 family/GOLD family protein)

Vesicle trafficking > anterograde trafficking > protein cargo receptor activities > P24 GPI-anchor protein cargo receptor complex > component p24-delta (10):
AT1G09580 AT3G10780 AT2G03290 AT3G29070 p24delta5 AT1G57620 AT1G69460 AT1G26690 AT1G14010 AT2G03040
